Organism: Dyella solisilvae. Proteins placed by automatic annotation (unreviewed entries).

Sub-pathway: glycine from L-serine
Step 1 of 1: glycine hydroxymethyltransferase (EC 2.1.2.1). Genes: glyA (DVT68_05610, A0A370KCG4)
  (6R)-5,10-methylene-5,6,7,8-tetrahydrofolate + glycine + H2O = (6S)-5,6,7,8-tetrahydrofolate + L-serine [RHEA:15481]

Pathway: glycine biosynthesis (amino-acid biosynthesis) in Dyella solisilvae.
